Organism: Homo sapiens
Evidence: text mining, prediction, high-throughput screens or automatic expansion of pathway diagrams; not curated as such by hand

Text-mined or predicted regulation:
1. Transcription factors without a cited paper, each regulates transcription of [this gene product]: E2F1, FOXA1, GATA2, MITF, PRDM14, STAT1 [PAZAR, DoRothEA confidence D]; SOX10 [ReMap, DoRothEA confidence D]

Intercellular roles and location: ecm, ecm regulator, secreted

Target: SERPINE3
Identifier: A8MV23
Protein name: Serpin E3